Organism: Phocoena sinus. Proteins placed by automatic annotation (unreviewed entries).

Member: aminocarboxymuconate-semialdehyde decarboxylase (EC 4.1.1.45). Genes: ACMSD (A0A8C9CHC0)
  (2Z,4Z)-2-amino-3-carboxymuconate 6-semialdehyde + H(+) = 2-aminomuconate 6-semialdehyde + CO2 [RHEA:16557]

Pathway: quinolate metabolism (secondary metabolite metabolism) in Phocoena sinus.
